Pathway: Arginine biosynthesis - Aurantivibrio infirmus 4NH20-0068
KEGG pathway aif00220
Organism: Aurantivibrio infirmus 4NH20-0068
Derived from the reference map by orthology, which does not show that the pathway is active here.
Only part of this genome's gene assignments is listed here.
Class: Metabolism > Amino acid metabolism

[Reactions]
  N-Acetyl-L-glutamate => N-Acetyl-L-glutamate 5-phosphate. ATP + N-Acetyl-L-glutamate <=> ADP + N-Acetyl-L-glutamate 5-phosphate (R02649, EC 2.7.2.8). Catalysed by acetylglutamate kinase: argB (NBRC116181_35370).
  Urea => Ammonia + HCO3-. Urea + 2 H2O <=> HCO3- + 2 Ammonia (R13420, EC 3.5.1.5). Catalysed by urease subunit alpha: ureC (NBRC116181_00650).
